CDP-diacylglycerol biosynthesis in Acidithiobacillus thiooxidans ATCC 19377

Class: Phospholipid metabolism. Proteins placed by automatic annotation (unreviewed entries).

Sub-pathway: CDP-diacylglycerol from sn-glycerol 3-phosphate
Step 3 of 3: phosphatidate cytidylyltransferase (EC 2.7.7.41). Genes: cdsA (GCD22_02131, A0A5P9XRF9)
  a 1,2-diacyl-sn-glycero-3-phosphate + CTP + H(+) = a CDP-1,2-diacyl-sn-glycerol + diphosphate [RHEA:16229]
